Thiamine diphosphate biosynthesis in Ichthyobacterium seriolicida

Class: Cofactor biosynthesis. Proteins placed by automatic annotation (unreviewed entries).

Sub-pathway: thiamine phosphate from 4-amino-2-methyl-5-diphosphomethylpyrimidine and 4-methyl-5-(2-phosphoethyl)-thiazole
Step 1 of 1: thiamine phosphate synthase (EC 2.5.1.3). Genes: thiE (JBKA6_0396, A0A1J1DX39)
  2-[(2R,5Z)-2-carboxy-4-methylthiazol-5(2H)-ylidene]ethyl phosphate + 4-amino-2-methyl-5-(diphosphooxymethyl)pyrimidine + 2 H(+) = thiamine phosphate + CO2 + diphosphate [RHEA:47844]
  4-methyl-5-(2-phosphooxyethyl)-thiazole + 4-amino-2-methyl-5-(diphosphooxymethyl)pyrimidine + H(+) = thiamine phosphate + diphosphate [RHEA:22328]
  2-(2-carboxy-4-methylthiazol-5-yl)ethyl phosphate + 4-amino-2-methyl-5-(diphosphooxymethyl)pyrimidine + 2 H(+) = thiamine phosphate + CO2 + diphosphate [RHEA:47848]

Sub-pathway: thiamine diphosphate from thiamine phosphate
Step 1 of 1: thiamine-phosphate kinase (EC 2.7.4.16). Genes: thiL (JBKA6_0863, A0A1J1E4A3)
  thiamine phosphate + ATP = thiamine diphosphate + ADP [RHEA:15913]

Not placed at a step:
Member: phosphomethylpyrimidine synthase (EC 4.1.99.17). Genes: thiC (JBKA6_0548, A0A1J1DXK4)
  5-amino-1-(5-phospho-beta-D-ribosyl)imidazole + S-adenosyl-L-methionine = 4-amino-2-methyl-5-(phosphooxymethyl)pyrimidine + CO + 5'-deoxyadenosine + formate + L-methionine + 3 H(+) [RHEA:24840]
Member: thiazole synthase (EC 2.8.1.10). Genes: thiG (JBKA6_0397, A0A1J1DX23)
  [ThiS sulfur-carrier protein]-C-terminal-Gly-aminoethanethioate + 2-iminoacetate + 1-deoxy-D-xylulose 5-phosphate = [ThiS sulfur-carrier protein]-C-terminal Gly-Gly + 2-[(2R,5Z)-2-carboxy-4-methylthiazol-5(2H)-ylidene]ethyl phosphate + 2 H2O + H(+) [RHEA:26297]
